Chorismate biosynthesis in Photobacterium halotolerans

Class: Metabolic intermediate biosynthesis. Proteins placed by automatic annotation (unreviewed entries).

Sub-pathway: chorismate from D-erythrose 4-phosphate and phosphoenolpyruvate
Step 1 of 7: 3-deoxy-7-phosphoheptulonate synthase (EC 2.5.1.54). Genes: KY46_20625 (A0A0F5V8E4), KY46_14005 (A0A0F5VAL5), KY46_06895 (A0A0F5VE77), KY46_01920 (A0A0F5VJE2)
  D-erythrose 4-phosphate + phosphoenolpyruvate + H2O = 7-phospho-2-dehydro-3-deoxy-D-arabino-heptonate + phosphate [RHEA:14717]
Step 2 of 7: 3-dehydroquinate synthase (EC 4.2.3.4). Genes: aroB (KY46_09040, A0A0F5VD57)
  7-phospho-2-dehydro-3-deoxy-D-arabino-heptonate = 3-dehydroquinate + phosphate [RHEA:21968]
Step 3 of 7: 3-dehydroquinate dehydratase (EC 4.2.1.10). Genes: aroQ (KY46_18875, A0A0F5V8A2)
  3-dehydroquinate = 3-dehydroshikimate + H2O [RHEA:21096]
Step 4 of 7: shikimate dehydrogenase (NADP(+)) (EC 1.1.1.25). Genes: aroE (KY46_18695, A0A0F5V8E7)
  shikimate + NADP(+) = 3-dehydroshikimate + NADPH + H(+) [RHEA:17737]
Step 5 of 7: shikimate kinase (EC 2.7.1.71). Genes: aroK (KY46_09045, A0A0F5VEY4)
  shikimate + ATP = 3-phosphoshikimate + ADP + H(+) [RHEA:13121]
Step 6 of 7: 3-phosphoshikimate 1-carboxyvinyltransferase (EC 2.5.1.19). Genes: aroA (KY46_05800, A0A0F5VEN5)
  3-phosphoshikimate + phosphoenolpyruvate = 5-O-(1-carboxyvinyl)-3-phosphoshikimate + phosphate [RHEA:21256]
Step 7 of 7: chorismate synthase (EC 4.2.3.5). Genes: aroC (KY46_01255, A0A0F5VH87)
  5-O-(1-carboxyvinyl)-3-phosphoshikimate = chorismate + phosphate [RHEA:21020]
